LPS core biosynthesis in Lysobacter daejeonensis GH1-9

Class: Bacterial outer membrane biogenesis. Proteins placed by automatic annotation (unreviewed entries).

Member: lipid IVA 3-deoxy-D-manno-octulosonic acid transferase (EC 2.4.99.12). Genes: N800_02485 (A0A0A0EUZ5)
  lipid IVA (E. coli) + CMP-3-deoxy-beta-D-manno-octulosonate = alpha-Kdo-(2->6)-lipid IVA (E. coli) + CMP + H(+) [RHEA:28066]
Member: 3-deoxy-D-manno-octulosonic acid kinase (EC 2.7.1.166). Genes: kdkA (N800_14310, A0A0A0EX60)
  an alpha-Kdo-(2->6)-lipid IVA + ATP = a 4-O-phospho-alpha-Kdo-(2->6)-lipid IVA + ADP + H(+) [RHEA:74271]
